L-methionine biosynthesis via de novo pathway in Flavobacterium crocinum

Class: Amino-acid biosynthesis. Proteins placed by automatic annotation (unreviewed entries).

Sub-pathway: L-homocysteine from O-succinyl-L-homoserine
Step 1 of 1. Genes: metZ (HYN56_07755, A0A2S1YJ87)
  O-succinyl-L-homoserine + hydrogen sulfide = L-homocysteine + succinate [RHEA:27826]

Sub-pathway: L-homoserine from L-aspartate
Step 1 of 3: aspartate kinase (EC 2.7.2.4). Genes: HYN56_02740 (A0A2S1YGK5)
  L-aspartate + ATP = 4-phospho-L-aspartate + ADP [RHEA:23776]
Step 1 of 3: aspartate kinase (EC 2.7.2.4); homoserine dehydrogenase (EC 1.1.1.3). Genes: HYN56_07745 (A0A2S1YJ77), HYN56_14100 (A0A2S1YML7)
  L-aspartate + ATP = 4-phospho-L-aspartate + ADP [RHEA:23776]
  L-homoserine + NAD(+) = L-aspartate 4-semialdehyde + NADH + H(+) [RHEA:15757]
  L-homoserine + NADP(+) = L-aspartate 4-semialdehyde + NADPH + H(+) [RHEA:15761]
Step 2 of 3: aspartate-semialdehyde dehydrogenase (EC 1.2.1.11). Genes: asd (HYN56_06735, A0A2S1YIQ8)
  L-aspartate 4-semialdehyde + phosphate + NADP(+) = 4-phospho-L-aspartate + NADPH + H(+) [RHEA:24284]
Step 3 of 3: homoserine dehydrogenase (EC 1.1.1.3). Genes: HYN56_07725 (A0A2S1YUH6)
  L-homoserine + NADP(+) = L-aspartate 4-semialdehyde + NADPH + H(+) [RHEA:15761]

Sub-pathway: L-methionine from L-homocysteine (MetH route)
Step 1 of 1: methionine synthase (EC 2.1.1.13). Genes: HYN56_07825 (A0A2S1YJA7)
  (6S)-5-methyl-5,6,7,8-tetrahydrofolate + L-homocysteine = (6S)-5,6,7,8-tetrahydrofolate + L-methionine [RHEA:11172]
